Organism: Caldivirga maquilingensis IC-167. Proteins placed by automatic annotation (unreviewed entries).

Member: tRNA-guanine(15) transglycosylase (EC 2.4.2.48). Genes: tgtA (Cmaq_0024, A8M9J7)
  guanosine(15) in tRNA + 7-cyano-7-carbaguanine = 7-cyano-7-carbaguanosine(15) in tRNA + guanine [RHEA:43164]

Pathway: archaeosine-tRNA biosynthesis (trna modification) in Caldivirga maquilingensis IC-167.
